L-tryptophan biosynthesis in Nocardioides oleivorans

Class: Amino-acid biosynthesis. Proteins placed by automatic annotation (unreviewed entries).

Sub-pathway: L-tryptophan from chorismate
Step 2 of 5: anthranilate phosphoribosyltransferase (EC 2.4.2.18). Genes: trpD (EUA93_14815, A0A4Q2S1J2)
  N-(5-phospho-beta-D-ribosyl)anthranilate + diphosphate = 5-phospho-alpha-D-ribose 1-diphosphate + anthranilate [RHEA:11768]
Step 4 of 5: indole-3-glycerol-phosphate synthase (EC 4.1.1.48). Genes: trpC (EUA93_17640, A0A4Q2RWK9)
  1-(2-carboxyphenylamino)-1-deoxy-D-ribulose 5-phosphate + H(+) = (1S,2R)-1-C-(indol-3-yl)glycerol 3-phosphate + CO2 + H2O [RHEA:23476]
Step 5 of 5: tryptophan synthase (EC 4.2.1.20). Genes: trpA (EUA93_17630, A0A4Q2RSD4), trpB (EUA93_17635, A0A4V1RKD9)
  (1S,2R)-1-C-(indol-3-yl)glycerol 3-phosphate + L-serine = D-glyceraldehyde 3-phosphate + L-tryptophan + H2O [RHEA:10532]
